Organism: Oryza sativa Kitaake
Source: MapMan bin assignment (PLAZA 5.0)

Genes assigned to this bin (1):
- OsKitaake06g155200

MapMan bin: RNA processing > RNA modification > mRNA methylation > adenosine N6-methylation > adenosine N6-methyltransferase complex > regulatory component FIP37
Identifier: 16.5.8.1.1.3
Parent bin: RNA processing > RNA modification > mRNA methylation > adenosine N6-methylation > adenosine N6-methyltransferase complex
